Organism: Sphingobium ummariense RL-3. Proteins placed by automatic annotation (unreviewed entries).

Sub-pathway: L-homocysteine from S-adenosyl-L-homocysteine
Step 1 of 1: adenosylhomocysteinase (EC 3.13.2.1). Genes: ahcY (M529_10090, T0K6P1)
  S-adenosyl-L-homocysteine + H2O = L-homocysteine + adenosine [RHEA:21708]

Pathway: L-homocysteine biosynthesis (amino-acid biosynthesis) in Sphingobium ummariense RL-3.
